Nucleotide Salvage Pathway in Mycobacterium gilvum Spyr1
Subsystem of EMBL GEMs Mycobacterium gilvum Spyr1, a genome-scale metabolic model of Mycobacterium gilvum Spyr1. It holds 91 reactions and 62 genes.
The model file names no subsystems; reactions are grouped by the subsystem or pathway that their identifiers have in BiGG, VMH, KEGG or MetaCyc, so a group may be only a fragment of its pathway.

1. Adenylate kinase (ADK1), EC 2.7.4.3
   AMP + ATP <-> 2 ADP  (cytosol)
   Genes: WP_013472699.1

2. Adentylate kinase (GTP) (ADK3), EC 2.7.4.4
   AMP + GTP <-> ADP + GDP  (cytosol)
   Genes: WP_013472699.1

3. Adenylate cyclase (ADNCYC), EC 4.6.1.1
   ATP -> CAMP + Diphosphate  (cytosol)
   Genes: WP_011892980.1 or WP_011893217.1 or WP_013471149.1 or WP_013471755.1 or WP_041788588.1

4. 3',5'-cyclic-nucleotide phosphodiesterase (PDE1), EC 3.1.4.53
   CAMP + H2O -> AMP + H+  (cytosol)
   Genes: WP_013472338.1 or WP_049794301.1

5. Ap4A synthetase (AP4AS), EC 2.7.7
   2 ATP + H+ -> P1,P4-Bis(5'-adenosyl) tetraphosphate + Diphosphate  (cytosol)
   Genes: WP_013471761.1

6. Ap4A hydrolase (AP4AH), EC 3.6.1.41
   P1,P4-Bis(5'-adenosyl) tetraphosphate + H2O -> 2 ADP + 2 H+  (cytosol)
   Genes: WP_011894689.1 or WP_013472805.1

7. ATP amine hydrolysis (spontaneous) (ATPHs), EC 3.5.4.18
   ATP + H+ + H2O -> ITP + Ammonium  (cytosol)
   Genes: none (spontaneous)

8. Adentylate kinase (ITP) (ADK4)
   AMP + ITP <-> ADP + IDP  (cytosol)
   Genes: WP_013472699.1

9. Nucleoside-triphosphatase (ITP) (NTP10), EC 3.6.1.5
   H2O + ITP -> H+ + IDP + Phosphate  (cytosol)
   Genes: WP_011895531.1

10. Nucleoside triphosphate pyrophosphorylase (itp) (NTPP9), EC 3.6.1.8
   H2O + ITP -> H+ + IMP + Diphosphate  (cytosol)
   Genes: WP_041800625.1

11. 5'-nucleotidase (IMP) (NTD11), EC 3.1.3.5
   H2O + IMP -> Inosine + Phosphate  (cytosol)
   Genes: WP_041788933.1

12. Inosine hydrolase (INSH), EC 3.2.2.8
   H2O + Inosine -> Hypoxanthine + D-Ribose  (cytosol)
   Genes: WP_013472638.1

13. Hypoxanthine dehydrogenase (HXAND), EC 1.17.1.4
   H2O + Hypoxanthine + NAD+ -> H+ + NADH + Xanthine  (cytosol)
   Genes: WP_013470779.1

14. Purine-nucleoside phosphorylase (Xanthosine) (PUNP7), EC 2.4.2.1
   Phosphate + Xanthosine <-> Alpha-D-Ribose 1-phosphate + Xanthine  (cytosol)
   Genes: WP_011895661.1

15. Purine-nucleoside phosphorylase (Adenosine) (PUNP1), EC 2.4.2.1
   Adenosine + Phosphate <-> Adenine + Alpha-D-Ribose 1-phosphate  (cytosol)
   Genes: WP_011895661.1

16. Adenine phosphoribosyltransferase (ADPT), EC 2.4.2.8
   Adenine + 5-Phospho-alpha-D-ribose 1-diphosphate -> AMP + Diphosphate  (cytosol)
   Genes: WP_011894665.1

17. Purine-nucleoside phosphorylase (Deoxyadenosine) (PUNP2), EC 2.4.2.1
   Deoxyadenosine + Phosphate <-> 2-Deoxy-D-ribose 1-phosphate + Adenine  (cytosol)
   Genes: WP_011895661.1

18. Purine-nucleoside phosphorylase (Deoxyguanosine) (PUNP4), EC 2.4.2.4
   Deoxyguanosine + Phosphate <-> 2-Deoxy-D-ribose 1-phosphate + Guanine  (cytosol)
   Genes: WP_011895661.1

19. Purine-nucleoside phosphorylase (Deoxyinosine) (PUNP6), EC 2.4.2.4
   Deoxyinosine + Phosphate <-> 2-Deoxy-D-ribose 1-phosphate + Hypoxanthine  (cytosol)
   Genes: WP_011895661.1

20. Thymidine phosphorylase (TMDPP), EC 2.4.2.4
   Phosphate + Thymidine <-> 2-Deoxy-D-ribose 1-phosphate + Thymine  (cytosol)
   Genes: WP_011895675.1

21. Hypoxanthine phosphoribosyltransferase (Hypoxanthine) (HXPRT), EC 2.4.2.8
   Hypoxanthine + 5-Phospho-alpha-D-ribose 1-diphosphate -> IMP + Diphosphate  (cytosol)
   Genes: WP_013472904.1

22. Purine-nucleoside phosphorylase (Inosine) (PUNP5), EC 2.4.2.15
   Inosine + Phosphate <-> Hypoxanthine + Alpha-D-Ribose 1-phosphate  (cytosol)
   Genes: WP_011895661.1

23. Purine-nucleoside phosphorylase (Guanosine) (PUNP3), EC 2.4.2.15
   Guanosine + Phosphate <-> Guanine + Alpha-D-Ribose 1-phosphate  (cytosol)
   Genes: WP_011895661.1

24. Guanine deaminase (GUAD), EC 3.5.4.3
   Guanine + H+ + H2O -> Ammonium + Xanthine  (cytosol)
   Genes: WP_013471631.1 or WP_081460714.1

25. Xanthine dehydrogenase (XAND), EC 1.17.1.4
   H2O + NAD+ + Xanthine -> H+ + NADH + Urate  (cytosol)
   Genes: WP_011894286.1 or WP_013470779.1

26. Cytosine deaminase (CSND), EC 3.5.4.1
   Cytosine + H+ + H2O -> Ammonium + Uracil  (cytosol)
   Genes: WP_011892112.1 or WP_013471330.1

27. Uracil phosphoribosyltransferase (UPPRT), EC 2.4.2.9
   5-Phospho-alpha-D-ribose 1-diphosphate + Uracil -> Diphosphate + UMP  (cytosol)
   Genes: WP_011894120.1 or WP_011894600.1 or WP_013472606.1

28. 5'-nucleotidase (UMP) (NTD2), EC 3.1.3.5
   H2O + UMP -> Phosphate + Uridine  (cytosol)
   Genes: WP_011891027.1 or WP_041788933.1

29. Uridine kinase  ATPUridine (URIK1), EC 2.7.1.48
   ATP + Uridine -> ADP + H+ + UMP  (cytosol)
   Genes: WP_013472188.1

30. UMP kinase (UMPK), EC 2.7.4.4
   ATP + UMP <-> ADP + UDP  (cytosol)
   Genes: WP_011894352.1 or WP_011894973.1

31. Uridine kinase (GTP:Uridine) (URIK2), EC 2.7.1.48
   GTP + Uridine -> GDP + H+ + UMP  (cytosol)
   Genes: WP_013472188.1

32. Cytidylate kinase (CMP) (CYTK1), EC 2.7.4.25
   ATP + CMP <-> ADP + CDP  (cytosol)
   Genes: WP_011894352.1

33. Nucleoside-diphosphate kinase (ATP:CDP) (NDPK3), EC 2.7.4.6
   ATP + CDP <-> ADP + CTP  (cytosol)
   Genes: WP_011893513.1

34. Nucleoside-triphosphatase (CTP) (NTP5), EC 3.6.1.5
   CTP + H2O -> CDP + H+ + Phosphate  (cytosol)
   Genes: WP_011895531.1

35. Ribonucleoside-diphosphate reductase (CDP) (RNDR3), EC 1.17.4.1
   CDP + Reduced thioredoxin -> DCDP + H2O + Oxidized thioredoxin  (cytosol)
   Genes: WP_011891742.1 or WP_011894527.1 or (WP_013472197.1 and WP_013472212.1)

36. Cytidylate kinase (dCMP) (CYTK2), EC 2.7.4.25
   ATP + DCMP <-> ADP + DCDP  (cytosol)
   Genes: WP_011894352.1

37. Nucleoside-diphosphate kinase (ATP:dCDP) (NDPK7), EC 2.7.4.6
   ATP + DCDP <-> ADP + DCTP  (cytosol)
   Genes: WP_011893513.1

38. DCTP deaminase (DCTPD), EC 3.5.4.13
   DCTP + H+ + H2O -> DUTP + Ammonium  (cytosol)
   Genes: WP_011891292.1

39. DUTP diphosphatase (DUTPDP), EC 3.6.1.23
   DUTP + H2O -> DUMP + H+ + Diphosphate  (cytosol)
   Genes: WP_011894784.1

40. 5'-nucleotidase (dUMP) (NTD1), EC 3.1.3.89
   DUMP + H2O -> Deoxyuridine + Phosphate  (cytosol)
   Genes: WP_011891027.1 or WP_041788933.1

41. Deoxyuridine kinase (ATP:Deoxyuridine) (DURIK1), EC 2.7.1.21
   ATP + Deoxyuridine -> ADP + DUMP + H+  (cytosol)

42. Thymidylate synthase (TMDS), EC 2.1.1.45
   DUMP + 5,10-Methylenetetrahydrofolate -> 7,8-Dihydrofolate + DTMP  (cytosol)
   Genes: WP_013472031.1 or WP_013472034.1

43. DTMP kinase (DTMPK), EC 2.7.4.9
   ATP + DTMP <-> ADP + DTDP  (cytosol)
   Genes: WP_011895549.1

44. Nucleoside-diphosphate kinase (ATP:dTDP) (NDPK4), EC 2.7.4.6
   ATP + DTDP <-> ADP + DTTP  (cytosol)
   Genes: WP_011893513.1

45. Nucleoside triphosphate pyrophosphorylase (dttp) (NTPP7), EC 3.6.1.19
   DTTP + H2O -> DTMP + H+ + Diphosphate  (cytosol)
   Genes: WP_013470968.1

46. Nucleoside-diphosphate kinase (ATP:dUDP) (NDPK6), EC 2.7.4.6
   ATP + DUDP <-> ADP + DUTP  (cytosol)
   Genes: WP_011893513.1

47. Nucleoside triphosphate pyrophosphorylase (dctp) (NTPP3), EC 3.6.1.65
   DCTP + H2O -> DCMP + H+ + Diphosphate  (cytosol)
   Genes: WP_013470968.1 or WP_013471099.1 or WP_041788295.1

48. 5'-nucleotidase (dCMP) (NTD3), EC 3.1.3.89
   DCMP + H2O -> Deoxycytidine + Phosphate  (cytosol)
   Genes: WP_041788933.1

49. Nucleoside triphosphate pyrophosphorylase (ctp) (NTPP4), EC 3.6.1.8
   CTP + H2O -> CMP + H+ + Diphosphate  (cytosol)
   Genes: WP_013470968.1 or WP_013471099.1 or WP_041788295.1

50. Ribonucleoside triphosphate reductase  CTP (RNTR3), EC 1.17.4.2
   CTP + Reduced thioredoxin -> DCTP + H2O + Oxidized thioredoxin  (cytosol)
   Genes: WP_013473189.1

51. Diguanylate cyclase (DGUNC)
   2 GTP -> 2 Diphosphate + Cyclic diguanosine monophosphate  (cytosol)
   Genes: WP_011892350.1 or WP_011896312.1 or WP_013470594.1 or WP_013471472.1 or WP_013471910.1 or WP_013472255.1 or WP_013472492.1 or WP_013472770.1 or WP_049794301.1

52. GTP diphosphohydrolase (GTPH1), EC 3.6.1.5
   GTP + 2 H2O -> GMP + 2 H+ + 2 Phosphate  (cytosol)
   Genes: WP_011894664.1

53. Guanylate kinase (GMP:ATP) (GK1), EC 2.7.4.8
   ATP + GMP <-> ADP + GDP  (cytosol)
   Genes: WP_011894592.1

54. 5'-nucleotidase (GMP) (NTD9), EC 3.1.3.5
   GMP + H2O -> Guanosine + Phosphate  (cytosol)
   Genes: WP_041788933.1

55. GTP amine hydrolysis (spontaneous) (GTPHs)
   GTP + H+ + H2O -> Ammonium + XTP  (cytosol)
   Genes: none (spontaneous)

56. Nucleoside triphosphate pyrophosphorylase (xtp) (NTPP11), EC 3.6.1.66
   H2O + XTP -> H+ + Diphosphate + Xanthosine 5'-phosphate  (cytosol)
   Genes: WP_041800625.1

57. 5'-nucleotidase (XMP) (NTD10), EC 3.1.3.5
   H2O + Xanthosine 5'-phosphate -> Phosphate + Xanthosine  (cytosol)
   Genes: WP_041788933.1

58. Linear diguanylate phosphodiesterase (LDGUNPD)
   H2O + 5-Phosphoguanylyl(3->5)guanosine -> 2 GMP + H+  (cytosol)

59. Nucleoside-diphosphate kinase (ATP:GDP) (NDPK1), EC 2.7.4.6
   ATP + GDP <-> ADP + GTP  (cytosol)
   Genes: WP_011893513.1

60. Nucleoside-diphosphate kinase (ATP:UDP) (NDPK2), EC 2.7.4.6
   ATP + UDP <-> ADP + UTP  (cytosol)
   Genes: WP_011893513.1

61. Nucleoside triphosphate pyrophosphorylase (utp) (NTPP8), EC 3.6.1.8
   H2O + UTP -> H+ + Diphosphate + UMP  (cytosol)
   Genes: WP_013470968.1

62. Ribonucleoside triphosphate reductase  UTP (RNTR4), EC 1.17.4.2
   Reduced thioredoxin + UTP -> DUTP + H2O + Oxidized thioredoxin  (cytosol)
   Genes: WP_013473189.1

63. Nicotinate-nucleotide adenylyltransferase (NNATr), EC 2.7.7.18
   ATP + H+ + Nicotinate D-ribonucleotide <-> Deamino-NAD+ + Diphosphate  (cytosol)
   Genes: WP_081437653.1

64. 5'-nucleotidase (CMP) (NTD4), EC 3.1.3.91
   CMP + H2O -> Cytidine + Phosphate  (cytosol)
   Genes: WP_041788933.1

65. Cytidine deaminase (CYTD), EC 3.5.4.5
   Cytidine + H+ + H2O -> Ammonium + Uridine  (cytosol)
   Genes: WP_013472609.1

66. ATP:cytidine 5'-phosphotransferase (CYTDK1), EC 2.7.1.48
   ATP + Cytidine -> ADP + CMP + H+  (cytosol)
   Genes: WP_013472188.1

67. Cytidine kinase (GTP) (CYTDK2), EC 2.7.1.48
   Cytidine + GTP -> CMP + GDP + H+  (cytosol)
   Genes: WP_013472188.1

68. 5'-nucleotidase (AMP) (NTD7), EC 3.1.3.5
   AMP + H2O -> Adenosine + Phosphate  (cytosol)
   Genes: WP_041788933.1

69. Adenosine deaminase (ADA), EC 3.5.4.4
   Adenosine + H+ + H2O -> Inosine + Ammonium  (cytosol)
   Genes: WP_011895674.1

70. Adenosine kinase (ADNK1), EC 2.7.1.74
   Adenosine + ATP -> ADP + AMP + H+  (cytosol)
   Genes: WP_013471444.1

71. Nucleoside-triphosphatase (GTP) (NTP3), EC 3.6.5.6
   GTP + H2O -> GDP + H+ + Phosphate  (cytosol)
   Genes: WP_011895531.1

72. Nucleoside triphosphate pyrophosphorylase (gtp) (NTPP2), EC 3.6.1.8
   GTP + H2O -> GMP + H+ + Diphosphate  (cytosol)
   Genes: WP_013470968.1

73. Nucleoside triphosphate pyrophosphorylase (atp) (NTPP6), EC 3.6.1.8
   ATP + H2O -> AMP + H+ + Diphosphate  (cytosol)
   Genes: WP_013470968.1

74. Nucleoside triphosphate tripolyhydrolase (NTPTP2)
   GTP + H2O -> Guanosine + Inorganic triphosphate  (cytosol)
   Genes: WP_013471377.1

75. Ribonucleoside-diphosphate reductase (ADP) (RNDR1), EC 1.17.4.1
   ADP + Reduced thioredoxin -> DADP + H2O + Oxidized thioredoxin  (cytosol)
   Genes: WP_011891742.1 or WP_011894527.1

76. Deoxyadenylate kinase (DADK), EC 2.7.4.3
   ATP + DAMP <-> ADP + DADP  (cytosol)
   Genes: WP_013473300.1

77. Nucleoside-diphosphate kinase (ATP:dADP) (NDPK8), EC 2.7.4.6
   ATP + DADP <-> ADP + DATP  (cytosol)
   Genes: WP_011893513.1

78. DATP amine hydrolysis (spontaneous) (DATPHs)
   DATP + H+ + H2O -> DITP + Ammonium  (cytosol)
   Genes: none (spontaneous)

79. Nucleoside triphosphate pyrophosphorylase (ditp) (NTPP10), EC 3.6.1.66
   DITP + H2O -> DIMP + H+ + Diphosphate  (cytosol)
   Genes: WP_041800625.1

80. 5'-nucleotidase (dIMP) (NTD12)
   DIMP + H2O -> Deoxyinosine + Phosphate  (cytosol)
   Genes: WP_041788933.1

81. Nucleoside triphosphate pyrophosphorylase (datp) (NTPP5), EC 3.6.1.19
   DATP + H2O -> DAMP + H+ + Diphosphate  (cytosol)
   Genes: WP_013470968.1

82. 5'-nucleotidase (dAMP) (NTD6), EC 3.1.3.89
   DAMP + H2O -> Deoxyadenosine + Phosphate  (cytosol)
   Genes: WP_041788933.1

83. Ribonucleoside-diphosphate reductase (GDP) (RNDR2), EC 1.17.4.1
   GDP + Reduced thioredoxin -> DGDP + H2O + Oxidized thioredoxin  (cytosol)
   Genes: WP_011891742.1 or WP_011894527.1 or (WP_013472197.1 and WP_013472212.1)

84. Deoxyguanylate kinase (dGMP:ATP) (DGK1), EC 2.7.4.8
   ATP + DGMP <-> ADP + DGDP  (cytosol)
   Genes: WP_011894592.1

85. Nucleoside-diphosphate kinase (ATP:dGDP) (NDPK5), EC 2.7.4.6
   ATP + DGDP <-> ADP + DGTP  (cytosol)
   Genes: WP_011893513.1

86. Nucleoside triphosphate pyrophosphorylase (dgtp) (NTPP1), EC 3.6.1.19
   DGTP + H2O -> DGMP + H+ + Diphosphate  (cytosol)
   Genes: WP_013470968.1

87. 5'-nucleotidase (dGMP) (NTD8), EC 3.1.3.89
   DGMP + H2O -> Deoxyguanosine + Phosphate  (cytosol)
   Genes: WP_041788933.1

88. Nucleoside triphosphate tripolyhydrolase (NTPTP1), EC 3.1.5.1
   DGTP + H2O -> Deoxyguanosine + Inorganic triphosphate  (cytosol)
   Genes: WP_013471377.1

89. Ribonucleoside-diphosphate reductase (UDP) (RNDR4), EC 1.17.4.1
   Reduced thioredoxin + UDP -> DUDP + H2O + Oxidized thioredoxin  (cytosol)
   Genes: WP_011891742.1 or WP_011894527.1

90. Ribonucleoside triphosphate reductase  ATP (RNTR1), EC 1.17.4.2
   ATP + Reduced thioredoxin -> DATP + H2O + Oxidized thioredoxin  (cytosol)
   Genes: WP_013473189.1

91. Ribonucleoside triphosphate reductase  GTP (RNTR2), EC 1.17.4.2
   GTP + Reduced thioredoxin -> DGTP + H2O + Oxidized thioredoxin  (cytosol)
   Genes: WP_013473189.1

Genes: WP_011895674.1, WP_013472699.1, WP_011892980.1, WP_011893217.1, WP_013471149.1, WP_013471755.1, WP_041788588.1, WP_013471444.1, WP_011894665.1, WP_011894689.1, WP_013472805.1, WP_013471761.1, WP_011892112.1, WP_013471330.1, WP_013472609.1, WP_013472188.1, WP_011894352.1, WP_013473300.1, WP_011891292.1, WP_011894592.1, WP_011892350.1, WP_011896312.1, WP_013470594.1, WP_013471472.1, WP_013471910.1, WP_013472255.1, WP_013472492.1, WP_013472770.1, WP_049794301.1, WP_011895549.1, WP_011894784.1, WP_011894664.1, WP_013471631.1, WP_081460714.1, WP_013470779.1, WP_013472904.1, WP_013472638.1, WP_011893513.1, WP_081437653.1, WP_011891027.1, WP_041788933.1, WP_011895531.1, WP_013470968.1, WP_041800625.1, WP_013471099.1, WP_041788295.1, WP_013471377.1, WP_013472338.1, WP_011895661.1, WP_011891742.1, WP_011894527.1, WP_013472197.1, WP_013472212.1, WP_013473189.1, WP_011895675.1, WP_013472031.1, WP_013472034.1, WP_011894973.1, WP_011894120.1, WP_011894600.1, WP_013472606.1, WP_011894286.1